Pantothenate and CoA biosynthesis - Mycobacterium florentinum
KEGG pathway mfj00770
Organism: Mycobacterium florentinum (Prokaryotes > Bacteria > Actinomycetota > Mycobacterium)
Genes are placed on KEGG's reference pathway by orthology. The organism may not use every step.
Class: Metabolism > Metabolism of cofactors and vitamins

Pantothenate biosynthesis, valine/L-aspartate => pantothenate (module M00119, complete in this genome)
Step 1: L-Valine <=> 3-Methyl-2-oxobutanoic acid. L-Valine + 2-Oxoglutarate <=> 3-Methyl-2-oxobutanoic acid + L-Glutamate (R01214, EC 2.6.1.42). Catalysed by branched-chain amino acid aminotransferase: ilvE (MFLOJ_01080).
Step 2: 3-Methyl-2-oxobutanoic acid => 2-Dehydropantoate. 5,10-Methylenetetrahydrofolate + 3-Methyl-2-oxobutanoic acid + H2O <=> Tetrahydrofolate + 2-Dehydropantoate (R01226, EC 2.1.2.11). Catalysed by 3-methyl-2-oxobutanoate hydroxymethyltransferase: panB (MFLOJ_00820).
Step 3: 2-Dehydropantoate <=> (R)-Pantoate. (R)-Pantoate + NADP+ <=> 2-Dehydropantoate + NADPH + H+ (R02472, EC 1.1.1.169). Catalysed by 2-dehydropantoate 2-reductase: MFLOJ_12650, panE (MFLOJ_15400), MFLOJ_34300.
Step 4: New starting compound: L-Aspartate => beta-Alanine. L-Aspartate <=> beta-Alanine + CO2 (R00489, EC 4.1.1.11). Catalysed by aspartate 1-decarboxylase: panD (MFLOJ_40260).
Step 5: (R)-Pantoate + beta-Alanine => Pantothenate. ATP + (R)-Pantoate + beta-Alanine <=> AMP + Diphosphate + Pantothenate (R02473, EC 6.3.2.1). Catalysed by pantoate--beta-alanine ligase: panC (MFLOJ_40250).

Coenzyme A biosynthesis, pantothenate => CoA (module M00120, complete in this genome)
Step 1: Pantothenate => D-4'-Phosphopantothenate. ATP + Pantothenate <=> ADP + D-4'-Phosphopantothenate (R03018, EC 2.7.1.33). Catalysed by type I pantothenate kinase: coaA (MFLOJ_47330); type III pantothenate kinase: coaX (MFLOJ_40270).
Step 2: D-4'-Phosphopantothenate => (R)-4'-Phosphopantothenoyl-L-cysteine. CTP + D-4'-Phosphopantothenate + L-Cysteine <=> CMP + Diphosphate + (R)-4'-Phosphopantothenoyl-L-cysteine (R04231, EC 6.3.2.5). Catalysed by phosphopantothenoylcysteine decarboxylase / phosphopantothenate---cysteine ligase: coaBC (MFLOJ_11910).
Step 3: (R)-4'-Phosphopantothenoyl-L-cysteine => Pantetheine 4'-phosphate. (R)-4'-Phosphopantothenoyl-L-cysteine <=> Pantetheine 4'-phosphate + CO2 (R03269, EC 4.1.1.36). Catalysed by phosphopantothenoylcysteine decarboxylase / phosphopantothenate---cysteine ligase: coaBC.
Step 4: Pantetheine 4'-phosphate <=> Dephospho-CoA. ATP + Pantetheine 4'-phosphate <=> Diphosphate + Dephospho-CoA (R03035, EC 2.7.7.3). Catalysed by pantetheine-phosphate adenylyltransferase: coaD (MFLOJ_16930).
Step 5: Dephospho-CoA => CoA. ATP + Dephospho-CoA <=> ADP + CoA (R00130, EC 2.7.1.24). Catalysed by dephospho-CoA kinase: coaE (MFLOJ_09640).

Further reactions
* 3-Aminopropanal => beta-Alanine. 3-Aminopropanal + NAD+ + H2O <=> beta-Alanine + NADH + H+ (R00904, EC 1.2.1.3). Catalysed by aldehyde dehydrogenase (NAD+): MFLOJ_04780, MFLOJ_30930, MFLOJ_32170, MFLOJ_32720, aldA (MFLOJ_41840), MFLOJ_43680, MFLOJ_47940, MFLOJ_48630, MFLOJ_51450, MFLOJ_55470, MFLOJ_56690, MFLOJ_56710.
* Pantetheine 4'-phosphate <=> Dephospho-CoA. Dephospho-CoA + H2O <=> Pantetheine 4'-phosphate + AMP (R03036, EC 3.6.1.9). Catalysed by nucleoside triphosphate diphosphatase: MFLOJ_46790.
* CoA + Apo-[acyl-carrier protein] => Acyl-carrier protein + Adenosine 3',5'-bisphosphate. CoA + Apo-[acyl-carrier protein] <=> Adenosine 3',5'-bisphosphate + Acyl-carrier protein (R01625, EC 2.7.8.7). Catalysed by holo-[acyl-carrier protein] synthase: acpS (MFLOJ_51500); enterobactin synthetase component D / holo-[acyl-carrier protein] synthase: MFLOJ_15240.
* Pyruvate => (S)-2-Acetolactate. (S)-2-Acetolactate + CO2 <=> 2 Pyruvate (R00226, EC 2.2.1.6). Catalysed by acetolactate synthase I/II/III large subunit: MFLOJ_10760, ilvB (MFLOJ_17330), MFLOJ_25170, MFLOJ_30780, MFLOJ_32730, ilvX (MFLOJ_41250); acetolactate synthase I/III small subunit: ilvH (MFLOJ_17320).
* (S)-2-Acetolactate => (R)-2,3-Dihydroxy-3-methylbutanoate. (R)-2,3-Dihydroxy-3-methylbutanoate + NADP+ <=> (S)-2-Acetolactate + NADPH + H+ (R04439, EC 1.1.1.86). Catalysed by ketol-acid reductoisomerase: ilvC (MFLOJ_17310).
* (R)-2,3-Dihydroxy-3-methylbutanoate => 3-Methyl-2-oxobutanoic acid. (R)-2,3-Dihydroxy-3-methylbutanoate <=> 3-Methyl-2-oxobutanoic acid + H2O (R04441, EC 4.2.1.9). Catalysed by dihydroxy-acid dehydratase: ilvD (MFLOJ_31380).
* Pantetheine => Pantetheine 4'-phosphate. ATP + Pantetheine <=> ADP + Pantetheine 4'-phosphate (R02971, EC 2.7.1.33). Catalysed by type I pantothenate kinase: coaA; type III pantothenate kinase: coaX.
* N-((R)-Pantothenoyl)-L-cysteine => (R)-4'-Phosphopantothenoyl-L-cysteine. ATP + N-((R)-Pantothenoyl)-L-cysteine <=> ADP + (R)-4'-Phosphopantothenoyl-L-cysteine (R04391, EC 2.7.1.33). Catalysed by type I pantothenate kinase: coaA; type III pantothenate kinase: coaX.

Modules complete in this genome
* Valine/isoleucine biosynthesis, pyruvate => valine / 2-oxobutanoate => isoleucine (M00019)
* Pantothenate biosynthesis, valine/L-aspartate => pantothenate (M00119)
* Coenzyme A biosynthesis, pantothenate => CoA (M00120)
